Phosphatidylethanolamine biosynthesis in Methylovulum psychrotolerans

Class: Phospholipid metabolism. Proteins placed by automatic annotation (unreviewed entries).

Sub-pathway: phosphatidylethanolamine from CDP-diacylglycerol
Step 2 of 2: phosphatidylserine decarboxylase (EC 4.1.1.65). Genes: psd (AADEFJLK_01722, A0A2S5CNB6)
  a 1,2-diacyl-sn-glycero-3-phospho-L-serine + H(+) = a 1,2-diacyl-sn-glycero-3-phosphoethanolamine + CO2 [RHEA:20828]
